Organism: Cucumis melo
Source: MuskmelonCyc enzyme list, placed on PMN pathways by enzyme name (computationally predicted pathway/genome database)

Steps:
1. H+ + AMP + H2O => IMP + ammonium (EC 3.5.4.17, 3.5.4.6)
   enzyme: AMP deaminase, encoded by MELO3C025998.2
2. IMP + H2O + NAD+ <=> XMP + NADH + H+ (EC 1.1.1.205)
   enzyme: inosine 5'-monophosphate dehydrogenase, encoded by MELO3C012593.2
3. XMP + H2O => xanthosine + phosphate (EC 3.1.3.5)
   no enzyme is linked to this step in the database
4. xanthosine + H2O => D-ribofuranose + xanthine (EC 3.2.2.1)
   no enzyme is linked to this step in the database
5. IMP + H2O => inosine + phosphate (EC 3.1.3.99, 3.1.3.5)
   no enzyme is linked to this step in the database
   follows step 1
6. inosine + H2O => D-ribofuranose + hypoxanthine (EC 3.2.2.2)
   enzyme: inosine nucleosidase, encoded by MELO3C024536.2, MELO3C015361.2, MELO3C020468.2, MELO3C006594.2
7. hypoxanthine + NAD+ + H2O => xanthine + NADH + H+ (EC 1.17.1.4)
   enzyme: hypoxanthine hydroxylase, encoded by MELO3C015199.2
8. xanthine + NAD+ + H2O <=> urate + NADH + H+ (EC 1.17.1.4)
   enzyme: xanthine:NAD+ oxidoreductase, encoded by MELO3C014095.2, MELO3C031971.2, MELO3C016640.2, MELO3C034647.2, MELO3C015199.2
   follows step 4

Genes (11): MELO3C025998.2, MELO3C012593.2, MELO3C024536.2, MELO3C015361.2, MELO3C020468.2, MELO3C006594.2, MELO3C015199.2, MELO3C014095.2, MELO3C031971.2, MELO3C016640.2, MELO3C034647.2

The pathway described above is: adenosine nucleotides degradation I

Identifier: PWY-6596
Synonyms: purine nucleotide catabolism
Pathway class: Adenosine Nucleotide Degradation
Part of: purine nucleotides degradation I (plants)
Evidence in the reference record: computational

Summary (from the reference record of this pathway):
General Background The distinction between nucleoside degradation and salvage is not always straight forward. A general rule is that degradation pathways start with the nucleotide forms and convert them to simpler forms, eventually leading to complete mineralization, while salvage pathways start with either the nucleoside or the free base form, and convert those to the nucleotide forms. Nucleotide recycling is achieved by a combination of both types - a nucleotide is partially degraded via a degradation pathway, but the products are shuttled into a salvage pathway rather then towrds complete mineralization. About This Pathway In most plants, purine nucleotides are completely degraded to CO2 and ammonia via the ureides S-allantoin and allantoate. This degradation proceeds via the intermediates xanthine and urate. The initial step of AMP degradation is the conversion of AMP to IMP, which is converted to xanthine in two alternative routes, via xanthosine or hypoxanthine. The product of this pathway, urate, is converted to to S-allantoin as described in urate degradation to allantoin. The plant pathway is very similar to that found in mammals. However, mammals do not have the enzyme guanosine deaminase (EC 3.5.4.15) [PMID 14725335] (see purine nucleotides degradation II (aerobic)).
